Organism: Bradyrhizobium erythrophlei. Proteins placed by automatic annotation (unreviewed entries).

Sub-pathway: heme O from protoheme
Step 1 of 1: heme o synthase (EC 2.5.1.141). Genes: ctaB (SAMN05444170_1959, A0A1M7TKJ5), ctaB (SAMN05444170_2110, A0A1M7TM24)
  heme b + (2E,6E)-farnesyl diphosphate + H2O = Fe(II)-heme o + diphosphate [RHEA:28070]

Pathway: heme O biosynthesis (porphyrin-containing compound metabolism) in Bradyrhizobium erythrophlei.
